Vesicle trafficking > Golgi-ER retrograde trafficking > vesicle tethering > COG tethering complex
Petunia axillaris, MapMan bin assignment (PLAZA 5.0)

Identifier: 22.2.3.1
Parent bin: Vesicle trafficking > Golgi-ER retrograde trafficking > vesicle tethering
Child terms with annotated genes: Vesicle trafficking > Golgi-ER retrograde trafficking > vesicle tethering > COG tethering complex > component COG1 (1); Vesicle trafficking > Golgi-ER retrograde trafficking > vesicle tethering > COG tethering complex > component COG2 (1); Vesicle trafficking > Golgi-ER retrograde trafficking > vesicle tethering > COG tethering complex > component COG3 (1); Vesicle trafficking > Golgi-ER retrograde trafficking > vesicle tethering > COG tethering complex > component COG4 (1); Vesicle trafficking > Golgi-ER retrograde trafficking > vesicle tethering > COG tethering complex > component COG5 (1); Vesicle trafficking > Golgi-ER retrograde trafficking > vesicle tethering > COG tethering complex > component COG6 (1); Vesicle trafficking > Golgi-ER retrograde trafficking > vesicle tethering > COG tethering complex > component COG7 (1); Vesicle trafficking > Golgi-ER retrograde trafficking > vesicle tethering > COG tethering complex > component COG8 (1)

Vesicle trafficking > Golgi-ER retrograde trafficking > vesicle tethering > COG tethering complex > component COG1 (1):
Peaxi162Scf00076g00824

Vesicle trafficking > Golgi-ER retrograde trafficking > vesicle tethering > COG tethering complex > component COG2 (1):
Peaxi162Scf00045g00192

Vesicle trafficking > Golgi-ER retrograde trafficking > vesicle tethering > COG tethering complex > component COG3 (1):
Peaxi162Scf00320g00019

Vesicle trafficking > Golgi-ER retrograde trafficking > vesicle tethering > COG tethering complex > component COG4 (1):
Peaxi162Scf00028g00124

Vesicle trafficking > Golgi-ER retrograde trafficking > vesicle tethering > COG tethering complex > component COG5 (1):
Peaxi162Scf00035g02520

Vesicle trafficking > Golgi-ER retrograde trafficking > vesicle tethering > COG tethering complex > component COG6 (1):
Peaxi162Scf00193g00811

Vesicle trafficking > Golgi-ER retrograde trafficking > vesicle tethering > COG tethering complex > component COG7 (1):
Peaxi162Scf00023g01214

Vesicle trafficking > Golgi-ER retrograde trafficking > vesicle tethering > COG tethering complex > component COG8 (1):
Peaxi162Scf00694g00218
